# Cyanoamino acid metabolism - Mycobacteroides saopaulense
KEGG pathway msao00460
Organism: Mycobacteroides saopaulense (Prokaryotes > Bacteria > Actinomycetota > Mycobacteroides)
Derived from the reference map by orthology, which does not show that the pathway is active here.
Class: Metabolism > Metabolism of other amino acids

Reactions
  Formamide => Ammonia. Formamide + H2O <=> Formate + Ammonia (R00524, EC 3.5.1.49). Catalysed by formamidase: MYCSP_02505.
  L-Asparagine => L-Aspartate. L-Asparagine + H2O <=> L-Aspartate + Ammonia (R00485, EC 3.5.1.1). Catalysed by L-asparaginase: MYCSP_12020.
  3-Cyano-L-alanine => gamma-Glutamyl-beta-cyanoalanine. 3-Cyano-L-alanine + L-Glutamate <=> gamma-Glutamyl-beta-cyanoalanine + H2O (R03970, EC 2.3.2.2). Catalysed by gamma-glutamyltranspeptidase / glutathione hydrolase: MYCSP_12405.
  3-Aminopropiononitrile => gamma-Glutamyl-beta-aminopropiononitrile. 3-Aminopropiononitrile + L-Glutamate <=> gamma-Glutamyl-beta-aminopropiononitrile + H2O (R03971, EC 2.3.2.2). Catalysed by gamma-glutamyltranspeptidase / glutathione hydrolase: MYCSP_12405.
  Dhurrin => (S)-4-Hydroxymandelonitrile. Dhurrin + H2O <=> (S)-4-Hydroxymandelonitrile + beta-D-Glucose (R10035, EC 3.2.1.21). Catalysed by beta-glucosidase: MYCSP_14540.
  Glycine <=> L-Serine. 5,10-Methylenetetrahydrofolate + Glycine + H2O <=> Tetrahydrofolate + L-Serine (R00945, EC 2.1.2.1). Catalysed by glycine hydroxymethyltransferase: MYCSP_05445.
  Prunasin => Mandelonitrile. Prunasin + H2O <=> Mandelonitrile + D-Glucose (R02558, EC 3.2.1.21). Catalysed by beta-glucosidase: MYCSP_14540.
  Amygdalin => Prunasin. Prunasin + D-Glucose <=> Amygdalin + H2O (R02985, EC 3.2.1.21). Catalysed by beta-glucosidase: MYCSP_14540.
  Lotaustralin => (2R)-2-Hydroxy-2-methylbutanenitrile. Lotaustralin + H2O <=> (2R)-2-Hydroxy-2-methylbutanenitrile + beta-D-Glucose (R10039, EC 3.2.1.21). Catalysed by beta-glucosidase: MYCSP_14540.
  Linamarin => Acetone cyanohydrin. Linamarin + H2O <=> Acetone cyanohydrin + beta-D-Glucose (R10040, EC 3.2.1.21). Catalysed by beta-glucosidase: MYCSP_14540.
